Organism: Rattus norvegicus (translated from human by orthology)

Regulation collected from pathway and interaction resources:
1. Binding partners, no direction known: Vash1 [HINT, IntAct; PMID 31171830, 31235910, 31235911, 31270470, 31908845, 32773040, 33021501]

Target: A6JZL5
Identifier: A6JZL5